Linoleic acid metabolism - Scyliorhinus torazame (cloudy catshark)
KEGG pathway stoz00591
Organism: Scyliorhinus torazame (cloudy catshark) (Eukaryotes > Animals > other Vertebrates > Cartilaginous fishes)
The steps and any description are KEGG's general ones. This genome's genes are matched to them by orthology.
Only part of this genome's gene assignments is listed here.
Class: Metabolism > Lipid metabolism

## Reactions
  Phosphatidylcholine => Linoleate. Phosphatidylcholine + H2O <=> 1-Acyl-sn-glycero-3-phosphocholine + Linoleate (R07064, EC 3.1.1.4). Catalysed by secretory phospholipase A2: pla2g12b (140403519), 140410392, 140410407; phospholipase B1, membrane-associated: 140407920.
